A KEGG organism pathway
Organism: Sodalis glossinidius (Prokaryotes > Bacteria > Enterobacteria > Sodalis)
Derived from the reference map by orthology, which does not show that the pathway is active here.

Reaction sequence 1:
(1) Malonyl-[acyl-carrier protein] => Malonyl-[acp] methyl ester. S-Adenosyl-L-methionine + Malonyl-[acyl-carrier protein] <=> S-Adenosyl-L-homocysteine + Malonyl-[acp] methyl ester (R09543, EC 2.1.1.197). Catalysed by malonyl-CoA O-methyltransferase: SG0905.
(2) Malonyl-[acp] methyl ester => 3-Ketoglutaryl-[acp] methyl ester. Malonyl-[acp] methyl ester + Malonyl-[acyl-carrier protein] <=> 3-Ketoglutaryl-[acp] methyl ester + CO2 + Acyl-carrier protein (R10115, EC 2.3.1.179, 2.3.1.41). Catalysed by 3-oxoacyl-[acyl-carrier-protein] synthase I: SG1623; 3-oxoacyl-[acyl-carrier-protein] synthase II: SG1062.
(3) 3-Ketoglutaryl-[acp] methyl ester => 3-Hydroxyglutaryl-[acp] methyl ester. 3-Ketoglutaryl-[acp] methyl ester + NADPH + H+ <=> 3-Hydroxyglutaryl-[acp] methyl ester + NADP+ (R10116, EC 1.1.1.100). Catalysed by 3-oxoacyl-[acyl-carrier protein] reductase: SG1060.
(4) 3-Hydroxyglutaryl-[acp] methyl ester => Enoylglutaryl-[acp] methyl ester. 3-Hydroxyglutaryl-[acp] methyl ester <=> Enoylglutaryl-[acp] methyl ester + H2O (R10117, EC 4.2.1.59). Catalysed by 3-hydroxyacyl-[acyl-carrier-protein] dehydratase: SG1932.
(5) Enoylglutaryl-[acp] methyl ester => Glutaryl-[acp] methyl ester. Enoylglutaryl-[acp] methyl ester + NADPH + H+ <=> Glutaryl-[acp] methyl ester + NADP+ (R10118, EC 1.3.1.10). Catalysed by enoyl-[acyl-carrier protein] reductase I: SG1513.
(6) Glutaryl-[acp] methyl ester => 3-Ketopimeloyl-[acp] methyl ester. Glutaryl-[acp] methyl ester + Malonyl-[acyl-carrier protein] <=> 3-Ketopimeloyl-[acp] methyl ester + CO2 + Acyl-carrier protein (R10119, EC 2.3.1.179, 2.3.1.41). Catalysed by 3-oxoacyl-[acyl-carrier-protein] synthase I: SG1623; 3-oxoacyl-[acyl-carrier-protein] synthase II: SG1062.
(7) 3-Ketopimeloyl-[acp] methyl ester => 3-Hydroxypimeloyl-[acp] methyl ester. 3-Ketopimeloyl-[acp] methyl ester + NADPH + H+ <=> 3-Hydroxypimeloyl-[acp] methyl ester + NADP+ (R10120, EC 1.1.1.100). Catalysed by 3-oxoacyl-[acyl-carrier protein] reductase: SG1060.
(8) 3-Hydroxypimeloyl-[acp] methyl ester => Enoylpimeloyl-[acp] methyl ester. 3-Hydroxypimeloyl-[acp] methyl ester <=> Enoylpimeloyl-[acp] methyl ester + H2O (R10121, EC 4.2.1.59). Catalysed by 3-hydroxyacyl-[acyl-carrier-protein] dehydratase: SG1932.
(9) Enoylpimeloyl-[acp] methyl ester => Pimeloyl-[acyl-carrier protein] methyl ester. Enoylpimeloyl-[acp] methyl ester + NADPH + H+ <=> Pimeloyl-[acyl-carrier protein] methyl ester + NADP+ (R10122, EC 1.3.1.10). Catalysed by enoyl-[acyl-carrier protein] reductase I: SG1513.
(10) Pimeloyl-[acyl-carrier protein] methyl ester => Pimeloyl-[acyl-carrier protein]. Pimeloyl-[acyl-carrier protein] methyl ester + H2O <=> Pimeloyl-[acyl-carrier protein] + Methanol (R09725, EC 3.1.1.85). Catalysed by pimeloyl-[acyl-carrier protein] methyl ester esterase: SG2324.

Reaction sequence 2:
(1) Pimeloyl-[acyl-carrier protein] => 8-Amino-7-oxononanoate. Pimeloyl-[acyl-carrier protein] + L-Alanine <=> 8-Amino-7-oxononanoate + Acyl-carrier protein + CO2 (R10124, EC 2.3.1.47). Catalysed by 8-amino-7-oxononanoate synthase: SG0904.
(2) New starting compound: Pimeloyl-CoA => 8-Amino-7-oxononanoate. Pimeloyl-CoA + L-Alanine <=> 8-Amino-7-oxononanoate + CoA + CO2 (R03210, EC 2.3.1.47). Catalysed by 8-amino-7-oxononanoate synthase: SG0904.
(3) 8-Amino-7-oxononanoate => 7,8-Diaminononanoate. S-Adenosyl-L-methionine + 8-Amino-7-oxononanoate <=> S-Adenosyl-4-methylthio-2-oxobutanoate + 7,8-Diaminononanoate (R03231, EC 2.6.1.62). Catalysed by adenosylmethionine---8-amino-7-oxononanoate aminotransferase: SG0902.
(4) 7,8-Diaminononanoate => Dethiobiotin. ATP + 7,8-Diaminononanoate + CO2 <=> ADP + Orthophosphate + Dethiobiotin (R03182, EC 6.3.3.3). Catalysed by dethiobiotin synthetase: SG0906, SG1466.
(5) Dethiobiotin => Biotin. Dethiobiotin + Sulfur donor + 2 S-Adenosyl-L-methionine + 2 e- + 2 H+ <=> Biotin + 2 L-Methionine + 2 5'-Deoxyadenosine (R01078, EC 2.8.1.6). Catalysed by biotin synthase: SG0903.

Further reactions:
* 8-Amino-7-(carboxyamino)nonanoate => Dethiobiotin. 8-Amino-7-(carboxyamino)nonanoate + ATP <=> Dethiobiotin + ADP + Orthophosphate (R12934, EC 6.3.3.3). Catalysed by dethiobiotin synthetase: SG0906, SG1466.
* Biotin => Biotinyl-5'-AMP. ATP + Biotin <=> Diphosphate + Biotinyl-5'-AMP (R01074, EC 6.3.4.15). Catalysed by BirA family transcriptional regulator, biotin operon repressor / biotin---[acetyl-CoA-carboxylase] ligase: SG0125.
* Biotinyl-5'-AMP => Holo-[carboxylase]. Biotinyl-5'-AMP + Apo-[carboxylase] <=> AMP + Holo-[carboxylase] (R05145, EC 6.3.4.15). Catalysed by BirA family transcriptional regulator, biotin operon repressor / biotin---[acetyl-CoA-carboxylase] ligase: SG0125.

The pathway described above: Biotin metabolism - Sodalis glossinidius
KEGG pathway sgl00780
Class: Metabolism > Metabolism of cofactors and vitamins

Biotin (vitamin H or vitamin B7) is the essential cofactor of biotin-dependent carboxylases, such as pyruvate carboxylase and acetyl-CoA carboxylase. Mammals cannot synthesize biotin, while in bacteria, fungi, and plants it is synthesized from pimelate thioester through different pathways. In E. coli and many organisms, pimelate thioester is derived from malonyl-ACP. The pathway starts with the methylation to malonyl-ACP methyl ester, followed by the fatty acid chain elongation cycle to form pimeloyl-ACP methyl ester, which is then demethylated to form pimeloyl-ACP. Pimeloyl-ACP is converted to biotin through the final four steps in the biotin bicyclic ring assembly, which are conserved among biotin-producing organisms. In B. subtilis, biotin is derived from pimeloyl-ACP formed by oxidative cleavage of long-chain acyl-ACPs. Some bacteria synthesize biotin from pimeloyl-CoA derived from pimelate. Biotin is covalently attached to biotin-dependent carboxylase by biotin protein ligase, also known as holocarboxylase synthase in mammals, to form an active holocarboxylase. After degradation of the biotinylated carboxylase into biocytin, it is further degraded by biotinidase to release free biotin, which is recycled in holocarboxylase synthesis. Biotin is catabolized by beta-oxidation of the valeric acid side chain or oxidation of sulfur in the heterocyclic ring.

Modules complete in this genome:
* Biotin biosynthesis, pimeloyl-ACP/CoA => biotin (M00123)
* Pimeloyl-ACP biosynthesis, BioC-BioH pathway, malonyl-ACP => pimeloyl-ACP (M00572)
